MapMan bin: Protein modification > glycosylation > N-linked glycosylation > oligosaccharyl transferase (OST) complex > component OST1
Species: Oryza sativa Kitaake
Database: MapMan bin assignment (PLAZA 5.0)
Identifier: 18.1.1.5.1
Parent bin: Protein modification > glycosylation > N-linked glycosylation > oligosaccharyl transferase (OST) complex

Genes assigned to this bin (2):
- OsKitaake04g323300
- OsKitaake05g104900
